L-valine biosynthesis in Parashewanella spongiae

Class: Amino-acid biosynthesis. Proteins placed by automatic annotation (unreviewed entries).

Sub-pathway: L-valine from pyruvate
Step 1 of 4: acetolactate synthase (EC 2.2.1.6). Genes: D5R81_16380 (A0A3A6TPP6)
  2 pyruvate + H(+) = (2S)-2-acetolactate + CO2 [RHEA:25249]
Step 2 of 4: ketol-acid reductoisomerase (NADP(+)) (EC 1.1.1.86); ketol-acid reductoisomerase [NAD(P)(+)] (EC 1.1.1.383). Genes: ilvC (D5R81_07130, A0A3A6TQ26)
  (2R)-2,3-dihydroxy-3-methylbutanoate + NADP(+) = (2S)-2-acetolactate + NADPH + H(+) [RHEA:22068]
  (2R,3R)-2,3-dihydroxy-3-methylpentanoate + NADP(+) = (S)-2-ethyl-2-hydroxy-3-oxobutanoate + NADPH + H(+) [RHEA:13493]
Step 3 of 4: dihydroxy-acid dehydratase (EC 4.2.1.9). Genes: ilvD (D5R81_16365, A0A3A6U2N0)
  (2R)-2,3-dihydroxy-3-methylbutanoate = 3-methyl-2-oxobutanoate + H2O [RHEA:24809]
  (2R,3R)-2,3-dihydroxy-3-methylpentanoate = (S)-3-methyl-2-oxopentanoate + H2O [RHEA:27694]
Step 4 of 4: branched-chain-amino-acid transaminase (EC 2.6.1.42). Genes: D5R81_06550 (A0A3A6U2A5)
  L-leucine + 2-oxoglutarate = 4-methyl-2-oxopentanoate + L-glutamate [RHEA:18321]
  L-valine + 2-oxoglutarate = 3-methyl-2-oxobutanoate + L-glutamate [RHEA:24813]
  L-isoleucine + 2-oxoglutarate = (S)-3-methyl-2-oxopentanoate + L-glutamate [RHEA:24801]
Step 4 of 4: branched-chain-amino-acid transaminase (EC 2.6.1.42). Genes: ilvE (D5R81_16370, A0A3A6TZQ4)
  L-valine + 2-oxoglutarate = 3-methyl-2-oxobutanoate + L-glutamate [RHEA:24813]
  L-leucine + 2-oxoglutarate = 4-methyl-2-oxopentanoate + L-glutamate [RHEA:18321]
  L-isoleucine + 2-oxoglutarate = (S)-3-methyl-2-oxopentanoate + L-glutamate [RHEA:24801]
